Fatty acid beta-oxidation in Sphingomonas pokkalii

Class: Lipid metabolism. Proteins placed by automatic annotation (unreviewed entries).

Member: 3-hydroxyacyl-CoA dehydrogenase (EC 1.1.1.35). Genes: DD559_15360 (A0A2U0SGR8)
  a (3S)-3-hydroxyacyl-CoA + NAD(+) = a 3-oxoacyl-CoA + NADH + H(+) [RHEA:22432]
Other members. Genes: DD559_03505 (A0A2U0SAW3)
